MapMan bin: Coenzyme metabolism > FMN/FAD biosynthesis > lumazine synthase (RibE)
Species: Eragrostis curvula
Database: MapMan bin assignment (PLAZA 5.0)
Identifier: 7.10.7
Parent bin: Coenzyme metabolism > FMN/FAD biosynthesis

Genes assigned to this bin (2):
- EJB05_38898
- EJB05_38899
